MapMan bin: Protein biosynthesis > ribosome biogenesis > small ribosomal subunit (SSU) > SSU proteome > component RPS30
Species: Acer truncatum
Database: MapMan bin assignment (PLAZA 5.0)
Identifier: 17.1.3.1.32
Parent bin: Protein biosynthesis > ribosome biogenesis > small ribosomal subunit (SSU) > SSU proteome

Genes assigned to this bin (2):
- Atru.chr1.3611
- Atru.chr7.1516
